DTTP biosynthesis in Bizionia myxarmorum

Class: Pyrimidine metabolism. Proteins placed by automatic annotation (unreviewed entries).

Member: thymidylate synthase (EC 2.1.1.45). Genes: thyA (ES674_00455, A0A5D0RBM8)
  dUMP + (6R)-5,10-methylene-5,6,7,8-tetrahydrofolate = 7,8-dihydrofolate + dTMP [RHEA:12104]
